Organism: Oryza sativa Japonica Group
Source: MapMan bin assignment (MapMan store resource 541)

Regulatory protein (3):
LOC4337342 LOC4341894 LOC4328363

MapMan bin: Vesicle trafficking > endocytic trafficking > endocytic recycling
Identifier: 22.3.3
Parent bin: Vesicle trafficking > endocytic trafficking
Child terms with annotated genes: Vesicle trafficking > endocytic trafficking > endocytic recycling > regulatory protein (EHD) (3)
